A KEGG organism pathway
Organism: Qipengyuania citrea (Prokaryotes > Bacteria > Alphaproteobacteria > Qipengyuania)
The steps and any description are KEGG's general ones. This genome's genes are matched to them by orthology.

Reactions
1-Hydroxymethylnaphthalene => 1-Naphthaldehyde. 1-Hydroxymethylnaphthalene + NAD+ <=> 1-Naphthaldehyde + NADH + H+ (R06917, EC 1.1.1.1). Catalysed by S-(hydroxymethyl)glutathione dehydrogenase / alcohol dehydrogenase: NCF85_00675, NCF85_11890; alcohol dehydrogenase, propanol-preferring: adhP (NCF85_16625).
(2-Naphthyl)methanol => 2-Naphthaldehyde. (2-Naphthyl)methanol + NAD+ <=> 2-Naphthaldehyde + NADH + H+ (R06927, EC 1.1.1.1). Catalysed by S-(hydroxymethyl)glutathione dehydrogenase / alcohol dehydrogenase: NCF85_00675, NCF85_11890; alcohol dehydrogenase, propanol-preferring: adhP.

The pathway described above: Naphthalene degradation - Qipengyuania citrea
KEGG pathway qci00626
Class: Metabolism > Xenobiotics biodegradation and metabolism
